Pathway: Polyketide sugar unit biosynthesis - Gluconobacter sphaericus
KEGG pathway gsp00523
Organism: Gluconobacter sphaericus (Prokaryotes > Bacteria > Alphaproteobacteria > Gluconobacter)
Projected from a reference pathway through KEGG orthologs, so not all of it need apply to this organism.
Class: Metabolism > Metabolism of terpenoids and polyketides

## dTDP-L-Rha biosynthesis, Glc-1P => dTDP-L-Rha (module M00793, complete in this genome)
1) D-Glucose 1-phosphate => dTDP-glucose. dTTP + D-Glucose 1-phosphate <=> Diphosphate + dTDP-glucose (R02328, EC 2.7.7.24). Catalysed by glucose-1-phosphate thymidylyltransferase: rfbA (IGS75_05930).
2) dTDP-glucose => dTDP-4-oxo-6-deoxy-D-glucose. dTDP-glucose <=> dTDP-4-oxo-6-deoxy-D-glucose + H2O (R06513, EC 4.2.1.46). Catalysed by dTDP-glucose 4,6-dehydratase: rfbB (IGS75_05935).
3) dTDP-4-oxo-6-deoxy-D-glucose <=> dTDP-4-dehydro-beta-L-rhamnose (R06514, EC 5.1.3.13). Catalysed by dTDP-4-dehydrorhamnose 3,5-epimerase: rfbC (IGS75_05925).
4) dTDP-4-dehydro-beta-L-rhamnose => dTDP-L-rhamnose. dTDP-L-rhamnose + NADP+ <=> dTDP-4-dehydro-beta-L-rhamnose + NADPH + H+ (R02777, EC 1.1.1.133). Catalysed by dTDP-4-dehydrorhamnose reductase: rfbD (IGS75_05920).

## Modules complete in this genome
- dTDP-L-Rha biosynthesis, Glc-1P => dTDP-L-Rha (M00793)
